Organism: Danio rerio

Ligands in cell-cell communication lists:
Activin AB: listed by CellChatDB; ACTIVIN signalling; secreted signaling; PMID 2457849, 22991378
inhbb: listed by CellChatDB; ACTIVIN signalling; secreted signaling; KEGG: mmu04350

Receptor: ACVR1C_ACVR2A_4